Lipopolysaccharide biosynthesis in Hyphomonas beringensis

Class: Bacterial outer membrane biogenesis. Proteins placed by automatic annotation (unreviewed entries).

Member: 3-deoxy-8-phosphooctulonate synthase (EC 2.5.1.55). Genes: HY29_16470 (A0A062U054)
  D-arabinose 5-phosphate + phosphoenolpyruvate + H2O = 3-deoxy-alpha-D-manno-2-octulosonate-8-phosphate + phosphate [RHEA:14053]
